Lipoprotein biosynthesis (signal peptide cleavage) in Roseicyclus elongatus DSM 19469

Class: Protein modification. Proteins placed by automatic annotation (unreviewed entries).

Other members. Genes: lspA (roselon_00820, W8RPY0)
